MapMan bin: Coenzyme metabolism > thiamine pyrophosphate biosynthesis > thiazole biosynthesis > biosynthetic protein (Thi4)
Species: Physcomitrium patens
Database: MapMan bin assignment (PLAZA 5.0)
Identifier: 7.2.2.1
Parent bin: Coenzyme metabolism > thiamine pyrophosphate biosynthesis > thiazole biosynthesis

Genes assigned to this bin (7):
Pp3c23_6600, LOC112273035, LOC112276579, Pp3c20_13543, Pp3c23_6580, Pp3c20_13540, LOC112275550
